Regulon: F775_20810 targets (part 1 of 4)
Species: Aegilops tauschii
Database: PlantRegMap
Method: promoter scan with the factor's binding motif, no further support

Genes with the motif in their promoter (8595):
EPlATAG00000000006, EPlATAG00000000012, EPlATAG00000000056, EPlATAG00000000076, EPlATAG00000000077, EPlATAG00000000092, EPlATAG00000000097, EPlATAG00000000127, EPlATAG00000000131, EPlATAG00000000235, EPlATAG00000000241, EPlATAG00000000244, EPlATAG00000000254, EPlATAG00000000267, EPlATAG00000000433, EPlATAG00000000460, EPlATAG00000000483, EPlATAG00000000544, EPlATAG00000000555, EPlATAG00000000590, EPlATAG00000000693, EPlATAG00000000805, EPlATAG00000000862, EPlATAG00000000863, EPlATAG00000000909,
EPlATAG00000000942, EPlATAG00000000974, EPlATAG00000001099, EPlATAG00000001110, EPlATAG00000001112, EPlATAG00000001148, EPlATAG00000001168, EPlATAG00000001204, EPlATAG00000001217, EPlATAG00000001224, EPlATAG00000001271, EPlATAG00000001297, EPlATAG00000001323, EPlATAG00000001324, EPlATAG00000001371, EPlATAG00000001391, EPlATAG00000001546, EPlATAG00000001655, EPlATAG00000001722, EPlATAG00000001732, EPlATAG00000001751, EPlATAG00000001884, EPlATAG00000001934, EPlATAG00000001995, EPlATAG00000002034,
EPlATAG00000002050, EPlATAG00000002058, EPlATAG00000002062, EPlATAG00000002063, EPlATAG00000002119, EPlATAG00000002123, EPlATAG00000002156, EPlATAG00000002169, EPlATAG00000002190, EPlATAG00000002226, EPlATAG00000002229, EPlATAG00000002279, EPlATAG00000002342, EPlATAG00000002356, EPlATAG00000002387, EPlATAG00000002448, EPlATAG00000002463, EPlATAG00000002494, EPlATAG00000002502, EPlATAG00000002540, EPlATAG00000002561, EPlATAG00000002633, EPlATAG00000002659, EPlATAG00000002678, EPlATAG00000002715,
EPlATAG00000002786, EPlATAG00000002827, EPlATAG00000002846, EPlATAG00000002852, EPlATAG00000002996, EPlATAG00000003017, EPlATAG00000003062, EPlATAG00000003078, EPlATAG00000003082, F775_00018, F775_00026, F775_00029, F775_00032, F775_00034, F775_00038, F775_00042, F775_00043, F775_00049, F775_00053, F775_00057, F775_00058, F775_00059, F775_00060, F775_00062, F775_00071,
F775_00075, F775_00078, F775_00080, F775_00081, F775_00083, F775_00084, F775_00089, F775_00094, F775_00107, F775_00113, F775_00119, F775_00120, F775_00123, F775_00125, F775_00126, F775_00129, F775_00136, F775_00138, F775_00141, F775_00146, F775_00149, F775_00150, F775_00164, F775_00165, F775_00171,
F775_00178, F775_00183, F775_00186, F775_00193, F775_00196, F775_00201, F775_00205, F775_00208, F775_00209, F775_00216, F775_00218, F775_00228, F775_00231, F775_00239, F775_00247, F775_00250, F775_00263, F775_00266, F775_00276, F775_00277, F775_00279, F775_00283, F775_00294, F775_00295, F775_00307,
F775_00314, F775_00315, F775_00316, F775_00323, F775_00339, F775_00345, F775_00347, F775_00352, F775_00360, F775_00361, F775_00370, F775_00382, F775_00385, F775_00390, F775_00396, F775_00398, F775_00404, F775_00409, F775_00412, F775_00424, F775_00427, F775_00432, F775_00437, F775_00439, F775_00442,
F775_00449, F775_00452, F775_00454, F775_00455, F775_00457, F775_00462, F775_00463, F775_00464, F775_00467, F775_00469, F775_00472, F775_00476, F775_00479, F775_00487, F775_00500, F775_00513, F775_00538, F775_00540, F775_00553, F775_00555, F775_00561, F775_00563, F775_00567, F775_00573, F775_00579,
F775_00583, F775_00585, F775_00587, F775_00593, F775_00594, F775_00597, F775_00614, F775_00616, F775_00617, F775_00620, F775_00623, F775_00633, F775_00636, F775_00640, F775_00641, F775_00645, F775_00649, F775_00651, F775_00653, F775_00654, F775_00659, F775_00676, F775_00677, F775_00681, F775_00689,
F775_00697, F775_00705, F775_00709, F775_00734, F775_00737, F775_00746, F775_00751, F775_00754, F775_00760, F775_00763, F775_00766, F775_00777, F775_00779, F775_00781, F775_00791, F775_00806, F775_00808, F775_00819, F775_00820, F775_00822, F775_00824, F775_00830, F775_00835, F775_00841, F775_00843,
F775_00846, F775_00859, F775_00862, F775_00864, F775_00868, F775_00871, F775_00872, F775_00873, F775_00874, F775_00876, F775_00882, F775_00885, F775_00886, F775_00888, F775_00891, F775_00895, F775_00900, F775_00920, F775_00928, F775_00935, F775_00936, F775_00938, F775_00940, F775_00946, F775_00948,
F775_00953, F775_00954, F775_00955, F775_00958, F775_00962, F775_00963, F775_00966, F775_00967, F775_00972, F775_00974, F775_00980, F775_00987, F775_00995, F775_01003, F775_01008, F775_01015, F775_01021, F775_01024, F775_01025, F775_01027, F775_01034, F775_01035, F775_01047, F775_01049, F775_01050,
F775_01051, F775_01058, F775_01059, F775_01062, F775_01063, F775_01068, F775_01086, F775_01088, F775_01091, F775_01094, F775_01095, F775_01108, F775_01112, F775_01116, F775_01117, F775_01118, F775_01121, F775_01123, F775_01131, F775_01132, F775_01134, F775_01137, F775_01138, F775_01143, F775_01147,
F775_01166, F775_01167, F775_01177, F775_01180, F775_01181, F775_01185, F775_01194, F775_01197, F775_01201, F775_01202, F775_01204, F775_01210, F775_01216, F775_01221, F775_01227, F775_01231, F775_01236, F775_01237, F775_01238, F775_01243, F775_01244, F775_01245, F775_01250, F775_01251, F775_01253,
F775_01255, F775_01256, F775_01258, F775_01260, F775_01267, F775_01277, F775_01290, F775_01291, F775_01294, F775_01311, F775_01313, F775_01317, F775_01318, F775_01319, F775_01320, F775_01323, F775_01325, F775_01348, F775_01349, F775_01350, F775_01355, F775_01358, F775_01370, F775_01384, F775_01386,
F775_01392, F775_01400, F775_01403, F775_01409, F775_01410, F775_01412, F775_01419, F775_01420, F775_01421, F775_01423, F775_01429, F775_01430, F775_01434, F775_01442, F775_01443, F775_01444, F775_01446, F775_01461, F775_01463, F775_01467, F775_01469, F775_01476, F775_01477, F775_01479, F775_01482,
F775_01486, F775_01493, F775_01499, F775_01504, F775_01506, F775_01510, F775_01511, F775_01515, F775_01525, F775_01528, F775_01530, F775_01544, F775_01547, F775_01553, F775_01554, F775_01566, F775_01569, F775_01575, F775_01576, F775_01579, F775_01582, F775_01583, F775_01584, F775_01590, F775_01601,
F775_01603, F775_01620, F775_01630, F775_01633, F775_01638, F775_01642, F775_01643, F775_01644, F775_01646, F775_01647, F775_01649, F775_01651, F775_01662, F775_01664, F775_01665, F775_01666, F775_01672, F775_01673, F775_01678, F775_01689, F775_01694, F775_01700, F775_01701, F775_01702, F775_01705,
F775_01706, F775_01707, F775_01708, F775_01714, F775_01718, F775_01723, F775_01725, F775_01735, F775_01736, F775_01744, F775_01745, F775_01753, F775_01762, F775_01763, F775_01764, F775_01767, F775_01772, F775_01777, F775_01779, F775_01781, F775_01786, F775_01795, F775_01799, F775_01806, F775_01812,
F775_01813, F775_01818, F775_01826, F775_01827, F775_01833, F775_01835, F775_01840, F775_01844, F775_01846, F775_01849, F775_01851, F775_01852, F775_01863, F775_01874, F775_01880, F775_01882, F775_01892, F775_01905, F775_01910, F775_01919, F775_01922, F775_01926, F775_01928, F775_01934, F775_01942,
F775_01948, F775_01959, F775_01961, F775_01964, F775_01966, F775_01970, F775_01982, F775_01985, F775_01987, F775_01991, F775_01998, F775_02016, F775_02018, F775_02022, F775_02023, F775_02025, F775_02031, F775_02032, F775_02035, F775_02038, F775_02045, F775_02049, F775_02056, F775_02058, F775_02059,
F775_02060, F775_02062, F775_02063, F775_02064, F775_02079, F775_02080, F775_02081, F775_02082, F775_02083, F775_02086, F775_02091, F775_02092, F775_02094, F775_02098, F775_02102, F775_02103, F775_02104, F775_02107, F775_02110, F775_02111, F775_02117, F775_02121, F775_02125, F775_02126, F775_02131,
F775_02134, F775_02139, F775_02142, F775_02144, F775_02151, F775_02153, F775_02156, F775_02157, F775_02164, F775_02165, F775_02170, F775_02171, F775_02172, F775_02174, F775_02176, F775_02184, F775_02194, F775_02195, F775_02196, F775_02198, F775_02200, F775_02202, F775_02204, F775_02205, F775_02207,
F775_02211, F775_02213, F775_02214, F775_02219, F775_02224, F775_02228, F775_02240, F775_02255, F775_02256, F775_02260, F775_02274, F775_02275, F775_02282, F775_02289, F775_02303, F775_02307, F775_02309, F775_02312, F775_02315, F775_02317, F775_02320, F775_02323, F775_02325, F775_02335, F775_02337,
F775_02345, F775_02346, F775_02347, F775_02348, F775_02357, F775_02359, F775_02364, F775_02365, F775_02366, F775_02367, F775_02370, F775_02374, F775_02376, F775_02377, F775_02394, F775_02396, F775_02398, F775_02400, F775_02411, F775_02418, F775_02419, F775_02421, F775_02432, F775_02443, F775_02445,
F775_02448, F775_02450, F775_02458, F775_02459, F775_02460, F775_02462, F775_02463, F775_02469, F775_02470, F775_02473, F775_02478, F775_02481, F775_02494, F775_02502, F775_02506, F775_02510, F775_02512, F775_02514, F775_02516, F775_02517, F775_02520, F775_02524, F775_02525, F775_02527, F775_02528,
F775_02529, F775_02539, F775_02540, F775_02548, F775_02555, F775_02564, F775_02573, F775_02574, F775_02577, F775_02578, F775_02579, F775_02581, F775_02583, F775_02611, F775_02617, F775_02619, F775_02621, F775_02622, F775_02623, F775_02624, F775_02628, F775_02630, F775_02633, F775_02636, F775_02638,
F775_02639, F775_02643, F775_02653, F775_02657, F775_02659, F775_02664, F775_02665, F775_02673, F775_02675, F775_02679, F775_02693, F775_02694, F775_02697, F775_02702, F775_02703, F775_02704, F775_02707, F775_02709, F775_02713, F775_02718, F775_02722, F775_02723, F775_02733, F775_02740, F775_02743,
F775_02752, F775_02765, F775_02771, F775_02779, F775_02782, F775_02784, F775_02791, F775_02795, F775_02803, F775_02804, F775_02809, F775_02810, F775_02816, F775_02823, F775_02828, F775_02835, F775_02847, F775_02849, F775_02850, F775_02871, F775_02876, F775_02883, F775_02886, F775_02887, F775_02891,
F775_02893, F775_02900, F775_02908, F775_02913, F775_02916, F775_02922, F775_02926, F775_02930, F775_02934, F775_02935, F775_02952, F775_02960, F775_02962, F775_02967, F775_02970, F775_02972, F775_02977, F775_02982, F775_02983, F775_02984, F775_02985, F775_02986, F775_02989, F775_02992, F775_02998,
F775_03000, F775_03006, F775_03020, F775_03030, F775_03037, F775_03044, F775_03047, F775_03052, F775_03056, F775_03057, F775_03063, F775_03068, F775_03071, F775_03080, F775_03084, F775_03087, F775_03103, F775_03107, F775_03113, F775_03115, F775_03116, F775_03128, F775_03130, F775_03133, F775_03137,
F775_03140, F775_03141, F775_03148, F775_03149, F775_03150, F775_03152, F775_03160, F775_03161, F775_03168, F775_03170, F775_03172, F775_03174, F775_03175, F775_03188, F775_03189, F775_03191, F775_03197, F775_03200, F775_03203, F775_03204, F775_03208, F775_03209, F775_03213, F775_03215, F775_03216,
F775_03219, F775_03220, F775_03232, F775_03237, F775_03243, F775_03247, F775_03253, F775_03261, F775_03267, F775_03271, F775_03275, F775_03280, F775_03286, F775_03289, F775_03290, F775_03294, F775_03295, F775_03301, F775_03302, F775_03307, F775_03318, F775_03327, F775_03329, F775_03332, F775_03339,
F775_03340, F775_03342, F775_03350, F775_03353, F775_03356, F775_03357, F775_03358, F775_03363, F775_03365, F775_03368, F775_03373, F775_03377, F775_03379, F775_03382, F775_03385, F775_03386, F775_03387, F775_03388, F775_03391, F775_03399, F775_03412, F775_03419, F775_03426, F775_03428, F775_03436,
F775_03440, F775_03456, F775_03458, F775_03459, F775_03460, F775_03465, F775_03466, F775_03470, F775_03473, F775_03475, F775_03480, F775_03482, F775_03485, F775_03491, F775_03492, F775_03493, F775_03495, F775_03503, F775_03506, F775_03507, F775_03513, F775_03519, F775_03520, F775_03528, F775_03531,
F775_03557, F775_03572, F775_03575, F775_03578, F775_03583, F775_03586, F775_03596, F775_03599, F775_03600, F775_03607, F775_03609, F775_03615, F775_03618, F775_03636, F775_03648, F775_03649, F775_03654, F775_03657, F775_03670, F775_03675, F775_03676, F775_03677, F775_03678, F775_03679, F775_03687,
F775_03689, F775_03691, F775_03692, F775_03700, F775_03705, F775_03706, F775_03707, F775_03710, F775_03712, F775_03713, F775_03714, F775_03715, F775_03725, F775_03727, F775_03728, F775_03732, F775_03739, F775_03742, F775_03766, F775_03775, F775_03779, F775_03783, F775_03784, F775_03788, F775_03792,
F775_03796, F775_03797, F775_03799, F775_03808, F775_03814, F775_03835, F775_03836, F775_03837, F775_03846, F775_03847, F775_03851, F775_03860, F775_03873, F775_03881, F775_03882, F775_03887, F775_03890, F775_03891, F775_03895, F775_03897, F775_03899, F775_03901, F775_03921, F775_03923, F775_03924,
F775_03925, F775_03929, F775_03931, F775_03934, F775_03937, F775_03940, F775_03944, F775_03945, F775_03949, F775_03953, F775_03956, F775_03960, F775_03969, F775_03975, F775_03976, F775_03980, F775_03981, F775_03982, F775_03984, F775_03988, F775_03990, F775_03995, F775_03996, F775_03998, F775_03999,
F775_04001, F775_04004, F775_04006, F775_04008, F775_04016, F775_04019, F775_04029, F775_04032, F775_04034, F775_04037, F775_04048, F775_04051, F775_04052, F775_04053, F775_04055, F775_04056, F775_04063, F775_04069, F775_04076, F775_04082, F775_04086, F775_04099, F775_04103, F775_04114, F775_04119,
F775_04120, F775_04147, F775_04153, F775_04155, F775_04157, F775_04159, F775_04161, F775_04167, F775_04183, F775_04185, F775_04188, F775_04190, F775_04205, F775_04208, F775_04209, F775_04211, F775_04212, F775_04214, F775_04219, F775_04234, F775_04249, F775_04251, F775_04260, F775_04267, F775_04270,
F775_04272, F775_04278, F775_04279, F775_04280, F775_04281, F775_04287, F775_04295, F775_04297, F775_04301, F775_04304, F775_04316, F775_04317, F775_04319, F775_04323, F775_04349, F775_04353, F775_04357, F775_04360, F775_04382, F775_04384, F775_04393, F775_04400, F775_04401, F775_04418, F775_04419,
F775_04427, F775_04431, F775_04432, F775_04438, F775_04449, F775_04450, F775_04462, F775_04464, F775_04468, F775_04469, F775_04472, F775_04477, F775_04478, F775_04479, F775_04485, F775_04490, F775_04494, F775_04496, F775_04500, F775_04501, F775_04516, F775_04535, F775_04550, F775_04551, F775_04554,
F775_04556, F775_04558, F775_04559, F775_04562, F775_04563, F775_04565, F775_04570, F775_04574, F775_04585, F775_04586, F775_04588, F775_04593, F775_04598, F775_04607, F775_04610, F775_04613, F775_04628, F775_04631, F775_04640, F775_04646, F775_04654, F775_04676, F775_04680, F775_04682, F775_04683,
F775_04685, F775_04686, F775_04690, F775_04695, F775_04708, F775_04709, F775_04713, F775_04716, F775_04719, F775_04722, F775_04724, F775_04728, F775_04730, F775_04736, F775_04744, F775_04747, F775_04750, F775_04761, F775_04764, F775_04767, F775_04770, F775_04775, F775_04776, F775_04779, F775_04780,
F775_04791, F775_04792, F775_04793, F775_04798, F775_04803, F775_04810, F775_04816, F775_04837, F775_04838, F775_04840, F775_04841, F775_04843, F775_04845, F775_04846, F775_04849, F775_04853, F775_04857, F775_04863, F775_04865, F775_04868, F775_04871, F775_04872, F775_04880, F775_04893, F775_04906,
F775_04914, F775_04915, F775_04917, F775_04921, F775_04925, F775_04926, F775_04931, F775_04934, F775_04942, F775_04950, F775_04957, F775_04962, F775_04963, F775_04971, F775_04974, F775_04983, F775_04984, F775_04988, F775_05000, F775_05007, F775_05009, F775_05010, F775_05012, F775_05013, F775_05019,
F775_05020, F775_05021, F775_05025, F775_05029, F775_05037, F775_05043, F775_05044, F775_05045, F775_05048, F775_05066, F775_05068, F775_05072, F775_05079, F775_05081, F775_05083, F775_05084, F775_05087, F775_05088, F775_05089, F775_05091, F775_05093, F775_05095, F775_05098, F775_05104, F775_05105,
F775_05106, F775_05107, F775_05114, F775_05117, F775_05119, F775_05121, F775_05127, F775_05131, F775_05133, F775_05136, F775_05141, F775_05143, F775_05144, F775_05146, F775_05148, F775_05155, F775_05161, F775_05163, F775_05170, F775_05191, F775_05199, F775_05205, F775_05211, F775_05212, F775_05213,
F775_05215, F775_05224, F775_05228, F775_05231, F775_05245, F775_05250, F775_05252, F775_05253, F775_05255, F775_05256, F775_05265, F775_05268, F775_05278, F775_05279, F775_05281, F775_05284, F775_05285, F775_05286, F775_05287, F775_05288, F775_05289, F775_05291, F775_05296, F775_05297, F775_05298,
F775_05302, F775_05305, F775_05307, F775_05309, F775_05311, F775_05318, F775_05320, F775_05334, F775_05335, F775_05338, F775_05340, F775_05341, F775_05350, F775_05353, F775_05358, F775_05365, F775_05370, F775_05372, F775_05376, F775_05384, F775_05387, F775_05390, F775_05391, F775_05392, F775_05402,
F775_05413, F775_05416, F775_05417, F775_05427, F775_05430, F775_05432, F775_05436, F775_05441, F775_05451, F775_05452, F775_05454, F775_05455, F775_05459, F775_05465, F775_05467, F775_05470, F775_05475, F775_05483, F775_05484, F775_05485, F775_05488, F775_05492, F775_05494, F775_05495, F775_05496,
F775_05497, F775_05498, F775_05500, F775_05501, F775_05504, F775_05511, F775_05514, F775_05515, F775_05521, F775_05524, F775_05526, F775_05532, F775_05533, F775_05534, F775_05535, F775_05544, F775_05547, F775_05549, F775_05554, F775_05565, F775_05568, F775_05574, F775_05575, F775_05586, F775_05592,
F775_05594, F775_05595, F775_05597, F775_05603, F775_05608, F775_05616, F775_05617, F775_05618, F775_05622, F775_05625, F775_05628, F775_05633, F775_05635, F775_05644, F775_05657, F775_05662, F775_05668, F775_05669, F775_05670, F775_05676, F775_05677, F775_05679, F775_05680, F775_05686, F775_05687,
F775_05694, F775_05695, F775_05699, F775_05703, F775_05704, F775_05709, F775_05710, F775_05714, F775_05715, F775_05716, F775_05719, F775_05722, F775_05727, F775_05733, F775_05735, F775_05736, F775_05738, F775_05739, F775_05747, F775_05749, F775_05750, F775_05759, F775_05760, F775_05764, F775_05766,
F775_05778, F775_05791, F775_05792, F775_05797, F775_05801, F775_05810, F775_05818, F775_05819, F775_05822, F775_05827, F775_05831, F775_05835, F775_05837, F775_05840, F775_05846, F775_05847, F775_05848, F775_05856, F775_05857, F775_05859, F775_05861, F775_05863, F775_05866, F775_05867, F775_05873,
F775_05874, F775_05881, F775_05883, F775_05887, F775_05888, F775_05890, F775_05892, F775_05894, F775_05896, F775_05899, F775_05901, F775_05903, F775_05905, F775_05906, F775_05907, F775_05908, F775_05912, F775_05913, F775_05914, F775_05918, F775_05921, F775_05922, F775_05926, F775_05929, F775_05931,
F775_05932, F775_05933, F775_05934, F775_05935, F775_05939, F775_05940, F775_05950, F775_05953, F775_05956, F775_05962, F775_05964, F775_05965, F775_05969, F775_05970, F775_05973, F775_05975, F775_05977, F775_05982, F775_05983, F775_05985, F775_05993, F775_05994, F775_05995, F775_05998, F775_06005,
F775_06013, F775_06016, F775_06020, F775_06027, F775_06031, F775_06032, F775_06034, F775_06035, F775_06039, F775_06049, F775_06058, F775_06059, F775_06065, F775_06066, F775_06070, F775_06078, F775_06091, F775_06096, F775_06097, F775_06100, F775_06102, F775_06103, F775_06104, F775_06106, F775_06109,
F775_06115, F775_06118, F775_06122, F775_06131, F775_06135, F775_06138, F775_06139, F775_06140, F775_06144, F775_06148, F775_06150, F775_06159, F775_06167, F775_06181, F775_06182, F775_06185, F775_06194, F775_06195, F775_06197, F775_06199, F775_06201, F775_06204, F775_06206, F775_06210, F775_06214,
F775_06215, F775_06217, F775_06218, F775_06224, F775_06228, F775_06229, F775_06231, F775_06237, F775_06238, F775_06242, F775_06243, F775_06245, F775_06246, F775_06257, F775_06258, F775_06261, F775_06264, F775_06266, F775_06270, F775_06275, F775_06283, F775_06288, F775_06291, F775_06295, F775_06296,
F775_06299, F775_06300, F775_06301, F775_06306, F775_06321, F775_06322, F775_06334, F775_06335, F775_06336, F775_06337, F775_06339, F775_06342, F775_06345, F775_06348, F775_06353, F775_06356, F775_06358, F775_06362, F775_06368, F775_06373, F775_06377, F775_06379, F775_06387, F775_06389, F775_06390,
F775_06394, F775_06395, F775_06399, F775_06400, F775_06409, F775_06412, F775_06413, F775_06414, F775_06418, F775_06420, F775_06421, F775_06425, F775_06427, F775_06432, F775_06437, F775_06438, F775_06439, F775_06443, F775_06444, F775_06459, F775_06463, F775_06464, F775_06470, F775_06478, F775_06479,
F775_06483, F775_06486, F775_06489, F775_06490, F775_06491, F775_06494, F775_06497, F775_06498, F775_06502, F775_06504, F775_06511, F775_06514, F775_06527, F775_06532, F775_06548, F775_06550, F775_06552, F775_06553, F775_06554, F775_06561, F775_06568, F775_06570, F775_06575, F775_06580, F775_06582,
F775_06584, F775_06592, F775_06593, F775_06595, F775_06596, F775_06597, F775_06598, F775_06600, F775_06604, F775_06607, F775_06610, F775_06611, F775_06613, F775_06618, F775_06621, F775_06631, F775_06636, F775_06639, F775_06641, F775_06643, F775_06646, F775_06647, F775_06648, F775_06651, F775_06656,
F775_06658, F775_06674, F775_06675, F775_06677, F775_06688, F775_06706, F775_06707, F775_06710, F775_06715, F775_06719, F775_06720, F775_06731, F775_06732, F775_06734, F775_06739, F775_06740, F775_06743, F775_06749, F775_06755, F775_06760, F775_06769, F775_06781, F775_06784, F775_06793, F775_06806,
F775_06808, F775_06809, F775_06810, F775_06819, F775_06828, F775_06832, F775_06833, F775_06835, F775_06838, F775_06841, F775_06846, F775_06847, F775_06853, F775_06854, F775_06864, F775_06865, F775_06874, F775_06880, F775_06881, F775_06885, F775_06887, F775_06893, F775_06895, F775_06898, F775_06899,
F775_06901, F775_06904, F775_06907, F775_06908, F775_06914, F775_06917, F775_06918, F775_06920, F775_06922, F775_06925, F775_06927, F775_06931, F775_06939, F775_06943, F775_06945, F775_06948, F775_06952, F775_06955, F775_06957, F775_06960, F775_06968, F775_06973, F775_06977, F775_06982, F775_06983,
F775_06986, F775_06987, F775_06988, F775_06994, F775_06996, F775_07001, F775_07003, F775_07006, F775_07008, F775_07010, F775_07012, F775_07017, F775_07021, F775_07024, F775_07031, F775_07033, F775_07040, F775_07042, F775_07043, F775_07044, F775_07046, F775_07049, F775_07050, F775_07051, F775_07056,
F775_07058, F775_07064, F775_07066, F775_07067, F775_07077, F775_07078, F775_07084, F775_07088, F775_07092, F775_07097, F775_07098, F775_07100, F775_07105, F775_07111, F775_07112, F775_07115, F775_07116, F775_07118, F775_07122, F775_07124, F775_07126, F775_07129, F775_07135, F775_07136, F775_07142,
F775_07147, F775_07155, F775_07156, F775_07164, F775_07172, F775_07175, F775_07176, F775_07177, F775_07185, F775_07186, F775_07187, F775_07189, F775_07192, F775_07198, F775_07202, F775_07207, F775_07211, F775_07212, F775_07215, F775_07231, F775_07232, F775_07242, F775_07250, F775_07255, F775_07259,
F775_07261, F775_07263, F775_07264, F775_07266, F775_07272, F775_07275, F775_07277, F775_07278, F775_07279, F775_07283, F775_07287, F775_07305, F775_07309, F775_07311, F775_07315, F775_07320, F775_07328, F775_07340, F775_07342, F775_07352, F775_07356, F775_07357, F775_07359, F775_07364, F775_07365,
F775_07366, F775_07368, F775_07369, F775_07372, F775_07378, F775_07389, F775_07394, F775_07399, F775_07402, F775_07407, F775_07410, F775_07413, F775_07417, F775_07418, F775_07420, F775_07424, F775_07430, F775_07432, F775_07433, F775_07437, F775_07438, F775_07447, F775_07449, F775_07454, F775_07455,
F775_07463, F775_07482, F775_07484, F775_07489, F775_07491, F775_07496, F775_07498, F775_07499, F775_07502, F775_07508, F775_07509, F775_07510, F775_07512, F775_07525, F775_07530, F775_07535, F775_07546, F775_07548, F775_07555, F775_07557, F775_07558, F775_07561, F775_07565, F775_07566, F775_07567,
F775_07568, F775_07571, F775_07573, F775_07575, F775_07580, F775_07586, F775_07588, F775_07595, F775_07597, F775_07598, F775_07599, F775_07600, F775_07601, F775_07605, F775_07614, F775_07618, F775_07621, F775_07625, F775_07631, F775_07632, F775_07638, F775_07642, F775_07647, F775_07655, F775_07656,
F775_07659, F775_07664, F775_07670, F775_07673, F775_07675, F775_07677, F775_07679, F775_07681, F775_07683, F775_07690, F775_07692, F775_07694, F775_07695, F775_07700, F775_07702, F775_07704, F775_07706, F775_07715, F775_07717, F775_07720, F775_07725, F775_07730, F775_07740, F775_07741, F775_07744,
F775_07748, F775_07749, F775_07750, F775_07762, F775_07766, F775_07767, F775_07776, F775_07778, F775_07785, F775_07786, F775_07793, F775_07794, F775_07795, F775_07797, F775_07802, F775_07815, F775_07818, F775_07827, F775_07828, F775_07829, F775_07835, F775_07836, F775_07841, F775_07842, F775_07845,
F775_07846, F775_07850, F775_07851, F775_07855, F775_07856, F775_07871, F775_07877, F775_07878, F775_07880, F775_07881, F775_07887, F775_07892, F775_07895, F775_07901, F775_07902, F775_07904, F775_07905, F775_07906, F775_07907, F775_07908, F775_07909, F775_07911, F775_07912, F775_07919, F775_07922,
F775_07923, F775_07924, F775_07926, F775_07931, F775_07934, F775_07939, F775_07942, F775_07943, F775_07945, F775_07946, F775_07948, F775_07950, F775_07953, F775_07958, F775_07962, F775_07974, F775_07976, F775_07981, F775_07984, F775_07991, F775_07993, F775_08003, F775_08008, F775_08014, F775_08018,
F775_08021, F775_08022, F775_08028, F775_08029, F775_08040, F775_08045, F775_08047, F775_08054, F775_08058, F775_08061, F775_08067, F775_08069, F775_08074, F775_08077, F775_08083, F775_08089, F775_08090, F775_08091, F775_08092, F775_08096, F775_08109, F775_08123, F775_08130, F775_08131, F775_08136,
F775_08144, F775_08145, F775_08148, F775_08153, F775_08156, F775_08159, F775_08160, F775_08163, F775_08166, F775_08175, F775_08176, F775_08183, F775_08184, F775_08189, F775_08192, F775_08206, F775_08208, F775_08210, F775_08211, F775_08212, F775_08214, F775_08216, F775_08218, F775_08220, F775_08222,
F775_08224, F775_08225, F775_08226, F775_08227, F775_08233, F775_08235, F775_08237, F775_08238, F775_08240, F775_08243, F775_08244, F775_08245, F775_08246, F775_08247, F775_08253, F775_08256, F775_08257, F775_08262, F775_08265, F775_08266, F775_08267, F775_08268, F775_08277, F775_08278, F775_08282,
F775_08283, F775_08286, F775_08289, F775_08291, F775_08294, F775_08295, F775_08299, F775_08304, F775_08308, F775_08309, F775_08311, F775_08313, F775_08316, F775_08319, F775_08323, F775_08325, F775_08329, F775_08332, F775_08333, F775_08336, F775_08337, F775_08340, F775_08349, F775_08353, F775_08355,
F775_08356, F775_08359, F775_08363, F775_08364, F775_08366, F775_08368, F775_08370, F775_08374, F775_08375, F775_08378, F775_08383, F775_08384, F775_08391, F775_08392, F775_08394, F775_08395, F775_08404, F775_08406, F775_08407, F775_08409, F775_08416, F775_08422, F775_08424, F775_08425, F775_08426,
F775_08439, F775_08440, F775_08442, F775_08446, F775_08448, F775_08450, F775_08451, F775_08459, F775_08466, F775_08467, F775_08468, F775_08469, F775_08477, F775_08481, F775_08484, F775_08491, F775_08503, F775_08504, F775_08509, F775_08515, F775_08517, F775_08521, F775_08522, F775_08524, F775_08527
